Glycolysis / Gluconeogenesis in unclassified Ruminococcaceae (metagenomic species pangenome msp_1163)
Subsystem of Gut microbiome atlas model msp_1163, a genome-scale metabolic model of unclassified Ruminococcaceae (metagenomic species pangenome msp_1163). It holds 14 reactions.
The model file names no subsystems; reactions are grouped by the subsystem or pathway that their identifiers have in BiGG, VMH, KEGG or MetaCyc, so a group may be only a fragment of its pathway.

reaction | equation | compartment | EC | gene rule | PMID
rxn00247: ATP:oxaloacetate carboxy-lyase (transphosphorylating) | ATP + Oxaloacetate + H+ -> ADP + CO2 + Phosphoenolpyruvate | cytosol | 4.1.1.49 | - | -
rxn00499: (S)-Lactate:NAD+ oxidoreductase | NADH + Pyruvate + H+ -> NAD + L-Lactate | cytosol | 1.1.1.27 | - | -
rxn00543: Ethanol:NAD+ oxidoreductase | NAD + Ethanol <-> NADH + H+ + Acetaldehyde | cytosol | 1.1.1.1, 1.1.1.71 | - | -
rxn00704: alpha-D-Glucose 1-phosphate 1,6-phosphomutase | Glucose-1-phosphate <-> D-glucose-6-phosphate | cytosol | 5.4.2.2, 5.4.2.5 | - | -
rxn00747: D-Glyceraldehyde-3-phosphate ketol-isomerase | Glyceraldehyde3-phosphate <-> Glycerone-phosphate | cytosol | 5.3.1.1 | - | -
rxn00781: D-Glyceraldehyde-3-phosphate:NAD+ oxidoreductase(phosphorylating) | NAD + Phosphate + Glyceraldehyde3-phosphate <-> NADH + 1,3-Bisphospho-D-glycerate | cytosol | 1.2.1.12, 1.2.1.13, 1.2.1.59 | - | -
rxn01171: alpha-D-Glucose 1-epimerase | D-Glucose <-> beta-D-Glucose | cytosol | 5.1.3.3 | - | -
rxn01169: ATP:D-glucose 6-phosphotransferase | ATP + beta-D-Glucose -> ADP + beta-D-Glucose 6-phosphate | cytosol | 2.7.1.1, 2.7.1.2 | - | -
rxn06231: Protein-N(pai)-phosphohistidine:sugar N(pai)-phosphotransferase | D-Glucose + H+ + Protein N-pros-phosphohistidine -> D-glucose-6-phosphate + Protein histidine | cytosol | 2.7.1.69 | - | -
rxn06678: Protein-N(pai)-phosphohistidine:sugar N(pai)-phosphotransferase | H+ + Salicin + Protein N-pros-phosphohistidine -> Salicin-6P + Protein histidine | cytosol | 2.7.1.69 | - | -
rxn03482: Salicin 6-phosphate glucohydrolase | H2O + Salicin-6P -> beta-D-Glucose 6-phosphate + Saligenin | cytosol | 3.2.1.86 | - | -
rxn06860: Protein-N(pai)-phosphohistidine:sugar N(pai)-phosphotransferase | H+ + Ursin + Protein N-pros-phosphohistidine -> Arbutin-6P + Protein histidine | cytosol | 2.7.1.69 | - | -
rxn03481: Arbutin 6-phosphate glucohydrolase | H2O + Arbutin-6P -> Quinol + beta-D-Glucose 6-phosphate | cytosol | 3.2.1.86 | - | -
rxn13974: pyruvate:ferredoxin 2-oxidoreductase (CoA-acetylating) | CoA + Pyruvate + 2 Oxidizedferredoxin -> CO2 + Acetyl-CoA + 2 H+ + 2 Reducedferredoxin | cytosol | 1.2.7.1 | - | -